Organism: Streptomyces scabichelini. Proteins placed by automatic annotation (unreviewed entries).

Sub-pathway: acetyl-CoA from acetate
Step 1 of 2: acetate kinase (EC 2.7.2.1). Genes: ackA (G5C60_45625, A0A6G4VLM0)
  acetate + ATP = acetyl phosphate + ADP [RHEA:11352]
Step 2 of 2: phosphate acetyltransferase (EC 2.3.1.8). Genes: pta (G5C60_45620, A0A6G4VLN5)
  acetyl-CoA + phosphate = acetyl phosphate + CoA [RHEA:19521]

Pathway: acetyl-CoA biosynthesis (metabolic intermediate biosynthesis) in Streptomyces scabichelini.
